# PGPEP1
Organism: Homo sapiens

Predicted complexes listed under this subunit:
OCIAD2, GPR155, PLEKHB2, PGPEP1 [hu.MAP3]
RAB38, OCIAD2, GPR155, PLEKHB2, PGPEP1 [hu.MAP3]
ZNF12, ZNF17, LTBP2, ZNF497, ZNF607, PGPEP1 [hu.MAP3]
ZNF17, LTBP2, ZNF497, ZNF526, ZNF607, PGPEP1 [hu.MAP3]